5-phospho-alpha-D-ribose 1-diphosphate biosynthesis in Paraburkholderia tuberum

Class: Metabolic intermediate biosynthesis. Proteins placed by automatic annotation (unreviewed entries).

Sub-pathway: 5-phospho-alpha-D-ribose 1-diphosphate from D-ribose 5-phosphate (route I)
Step 1 of 1: ribose-phosphate diphosphokinase (EC 2.7.6.1). Genes: prs (SAMN05445850_1952, A0A1H1EBM8)
  D-ribose 5-phosphate + ATP = 5-phospho-alpha-D-ribose 1-diphosphate + AMP + H(+) [RHEA:15609]

Sub-pathway: 5-phospho-alpha-D-ribose 1-diphosphate from D-ribose 5-phosphate (route II)
Step 3 of 3: ribose 1,5-bisphosphate phosphokinase (EC 2.7.4.23). Genes: phnN (SAMN05445850_6142, A0A1H1K167)
  alpha-D-ribose 1,5-bisphosphate + ATP = 5-phospho-alpha-D-ribose 1-diphosphate + ADP [RHEA:20109]
